L-arabinan degradation in Rugosimonospora africana

Class: Glycan metabolism. Proteins placed by automatic annotation (unreviewed entries).

Other members. Genes: Raf01_35910 (A0A8J3QR74)
